Organism: Glycine max
Source: MapMan bin assignment (PLAZA 5.0)

Exocyst complex (76):
LOC121174530, LOC100792392, LOC100796432, LOC100797989, LOC100779844, LOC100777735, LOC100809716, LOC102668498, LOC100803510, LOC100813987, LOC100820172, LOC100799529, LOC100803516, LOC100798477, LOC100810579, LOC100818693, LOC100775958, LOC100790857, LOC100798215, LOC102669438, LOC100788897, LOC100794090, LOC100816882, LOC102668725, LOC100796139,
LOC100820430, LOC100784339, LOC100801773, LOC102669093, LOC100791622, LOC100808671, LOC100788341, LOC100816208, LOC100784539, LOC100812048, LOC100808100, LOC100797592, LOC100778774, LOC100819960, Glyma.14G078700, LOC100796673, LOC100816335, LOC100779774, LOC100795016, LOC100777476, LOC100800141, LOC100810548, LOC100802534, LOC100812980, LOC100784141,
LOC100815865, LOC121175138, LOC100818886, LOC100807802, LOC100800803, LOC100788390, Glyma.02G232100, LOC102660044, LOC100808078, LOC100788866, LOC106794159, LOC100787854, LOC100803694, LOC100777077, LOC100789752, LOC100796988, LOC100781110, LOC100799102, LOC100820599, LOC100778087, LOC100780298, LOC100776739, LOC100790723, LOC100777662, LOC106795635,
LOC100786852

Exocytosis regulation (20):
- LOC100780723 (secretory carrier-associated membrane protein 4-like)
- LOC100787497 (uncharacterized LOC100787497)
- LOC100806586 (secretory carrier-associated membrane protein 4-like)
- LOC100798296 (coiled-coil domain-containing protein SCD2)
- LOC100779579 (coiled-coil domain-containing protein SCD2)
- LOC100812020 (secretory carrier-associated membrane protein 1)
- LOC100796729 (secretory carrier-associated membrane protein)
- LOC100805810 (coiled-coil domain-containing protein SCD2)
- LOC100814913 (secretory carrier-associated membrane protein 1)
- LOC100818305 (DENN domain and WD repeat-containing protein SCD1)
- LOC100820206 (secretory carrier-associated membrane protein 1)
- LOC100789851 (uncharacterized LOC100789851)
- LOC100815455 (putative secretory carrier-associated membrane protein 1-like)
- LOC100777657 (secretory carrier-associated membrane protein)
- LOC102666442 (coiled-coil domain-containing protein SCD2)
- LOC100778326 (DENN domain and WD repeat-containing protein SCD1)
- LOC100795535 (secretory carrier-associated membrane protein-like)
- Glyma.13G244600
- LOC100795139 (coiled-coil domain-containing protein SCD2)
- LOC100819816 (coiled-coil domain-containing protein SCD2)

Secretory (13):
Glyma.10G154800, LOC100499702, LOC100527655, LOC100780622, LOC100786267, LOC100787415, LOC100789779, LOC100795312, LOC100796840, LOC100798534, LOC100815334, LOC100818738, LOC102666080

MapMan bin: Vesicle trafficking > exocytic trafficking
Identifier: 22.5
Parent bin: Vesicle trafficking
Child terms with annotated genes: Vesicle trafficking > exocytic trafficking > Exocyst complex (76); Vesicle trafficking > exocytic trafficking > exocytosis regulation (20); Vesicle trafficking > exocytic trafficking > secretory vesicle trafficking (13)
